EMBL GEMs Prevotella corporis DSM 18810 JCM 8529: Alanine and Aspartate Metabolism
Organism: Prevotella corporis DSM 18810 JCM 8529
9 reactions and 8 genes.
The model file names no subsystems; reactions are grouped by the subsystem or pathway that their identifiers have in BiGG, VMH, KEGG or MetaCyc, so a group may be only a fragment of its pathway.

reaction | equation | compartment | EC | gene rule | PMID
ALAR: Alanine racemase | L-Alanine ⇌ D-Alanine | cytosol | 5.1.1.1 | H515_RS0108105 [WP_025877139_1] | -
ALATA_L: L-alanine transaminase | 2-Oxoglutarate + L-Alanine ⇌ L-Glutamate + Pyruvate | cytosol | 2.6.1.2 | WP_025877412.1 | -
ASPTA: Aspartate transaminase | 2-Oxoglutarate + L-Aspartate ⇌ L-Glutamate + Oxaloacetate | cytosol | 2.6.1.1 | WP_025877412.1 or H515_RS0102445 [WP_028901539_1] | -
ASADi: Aspartate semialdehyde dehydrogenase  irreversible | 4-Phospho-L-aspartate + H+ + NADPH → L-Aspartate 4-semialdehyde + NADP+ + Phosphate | cytosol | 1.2.1.11 | H515_RS0100235 [WP_025875203_1] | -
ASNNpp: L-asparaginase | L-Asparagine + H2O → L-Aspartate + Ammonium | periplasm | 3.5.1.38 | H515_RS0106325 [WP_025876679_1] | -
ASNN: L-asparaginase | L-Asparagine + H2O → L-Aspartate + Ammonium | cytosol | 3.5.1.38 | H515_RS0106325 [WP_025876679_1] | -
ASNS1: Asparagine synthase (glutamine-hydrolysing) | L-Aspartate + ATP + L-Glutamine + H2O → AMP + L-Asparagine + L-Glutamate + H+ + Diphosphate | cytosol | 6.3.5.4 | H515_RS0106340 [WP_028901731_1] | -
ASPO1: L-aspartate oxidase | L-Aspartate + H2O + O2 → Hydrogen peroxide + Ammonium + Oxaloacetate | cytosol | 1.4.3.2 | nadB [WP_025875410_1] | -
ASPT: L-aspartase | L-Aspartate → Fumarate + Ammonium | cytosol | 4.3.1.1 | H515_RS0102165 [WP_025875049_1] | -

Genes: H515_RS0108105, WP_025877412.1, H515_RS0100235, H515_RS0106325, H515_RS0106340, nadB, H515_RS0102165, H515_RS0102445